Protoheme biosynthesis in Saccharothrix violaceirubra

Class: Porphyrin-containing compound metabolism. Proteins placed by automatic annotation (unreviewed entries).

Member: coproporphyrinogen III oxidase (coproporphyrin-forming) (EC 1.3.3.15). Genes: F4559_004922 (A0A7W7WYC3)
  coproporphyrinogen III + 3 O2 = coproporphyrin III + 3 H2O2 [RHEA:43436]
Member: coproporphyrin ferrochelatase (EC 4.99.1.9). Genes: cpfC (F4559_002296, A0A7W7WVI3)
  Fe-coproporphyrin III + 2 H(+) = coproporphyrin III + Fe(2+) [RHEA:49572]
